# RNA biosynthesis > transcriptional regulation > C2C2 transcription factor superfamily

Organism: Panicum hallii
Source: MapMan bin assignment (PLAZA 5.0)

RNA biosynthesis > transcriptional regulation > C2C2 transcription factor superfamily > transcription factor (BBX-DBB) (10):
Pahal.7G202100 Pahal.3G058000 Pahal.4G016600 Pahal.7G236400 Pahal.1G297900 Pahal.2G341500 Pahal.4G324500 Pahal.5G513601 Pahal.1G327700 Pahal.3G083200

RNA biosynthesis > transcriptional regulation > C2C2 transcription factor superfamily > transcription factor (BBX-CO) (12):
Pahal.4G281100, Pahal.1G376800, Pahal.1G058500, Pahal.1G302500, Pahal.2G486700, Pahal.1G391500, Pahal.1G034500, Pahal.6G281300, Pahal.7G206100, Pahal.4G221100, Pahal.6G017800, Pahal.9G117600

RNA biosynthesis > transcriptional regulation > C2C2 transcription factor superfamily > GATA trancription factor families (27):
- Pahal.1G020500
- Pahal.1G089600
- Pahal.1G327500
- Pahal.1G438300
- Pahal.3G043100
- Pahal.3G124400
- Pahal.3G168600
- Pahal.3G177100
- Pahal.3G209600
- Pahal.3G504400
- Pahal.4G027000
- Pahal.4G104700
- Pahal.5G000700
- Pahal.5G162400
- Pahal.5G217500
- Pahal.5G346000
- Pahal.7G201800
- Pahal.7G236200
- Pahal.7G239600
- Pahal.8G055200
- Pahal.8G213700
- Pahal.9G020800
- Pahal.9G098800
- Pahal.9G133800
- Pahal.9G229800
- Pahal.9G387800
- Pahal.9G607100

RNA biosynthesis > transcriptional regulation > C2C2 transcription factor superfamily > transcription factor (YABBY) (8):
Pahal.3G502700, Pahal.2G419100, Pahal.9G193500, Pahal.1G326300, Pahal.7G234600, Pahal.9G553800, Pahal.2G031700, Pahal.9G149500

RNA biosynthesis > transcriptional regulation > C2C2 transcription factor superfamily > transcription factor (DOF) (31):
Pahal.1G344900, Pahal.1G365900, Pahal.1G378600, Pahal.2G302600, Pahal.2G384700, Pahal.2G492000, Pahal.3G000500, Pahal.3G092800, Pahal.3G221200, Pahal.3G261701, Pahal.3G468100, Pahal.3G480500, Pahal.4G179700, Pahal.5G078700, Pahal.5G152700, Pahal.5G210600, Pahal.5G411000, Pahal.5G421900, Pahal.5G506900, Pahal.6G245600, Pahal.7G256700, Pahal.7G338900, Pahal.8G049900, Pahal.9G030900, Pahal.9G075701,
Pahal.9G175600, Pahal.9G206100, Pahal.9G256400, Pahal.9G430300, Pahal.9G513900, Pahal.9G589200

Identifier: 15.5.1
Parent bin: RNA biosynthesis > transcriptional regulation
Child terms with annotated genes: RNA biosynthesis > transcriptional regulation > C2C2 transcription factor superfamily > transcription factor (BBX-DBB) (10); RNA biosynthesis > transcriptional regulation > C2C2 transcription factor superfamily > transcription factor (BBX-CO) (12); RNA biosynthesis > transcriptional regulation > C2C2 transcription factor superfamily > GATA trancription factor families (27); RNA biosynthesis > transcriptional regulation > C2C2 transcription factor superfamily > transcription factor (YABBY) (8); RNA biosynthesis > transcriptional regulation > C2C2 transcription factor superfamily > transcription factor (DOF) (31)
